Organism: Cytobacillus solani. Proteins placed by automatic annotation (unreviewed entries).

Sub-pathway: D-fructose 6-phosphate from N-acetylneuraminate
Step 5 of 5: glucosamine-6-phosphate deaminase (EC 3.5.99.6). Genes: nagB (AN957_03790, A0A0Q3QJR6)
  alpha-D-glucosamine 6-phosphate + H2O = beta-D-fructose 6-phosphate + NH4(+) [RHEA:12172]

Pathway: N-acetylneuraminate degradation (amino-sugar metabolism) in Cytobacillus solani.
